N(7)-methylguanine-tRNA biosynthesis in Azonexus fungiphilus

Class: tRNA modification. Proteins placed by automatic annotation (unreviewed entries).

Member: tRNA (guanine(46)-N(7))-methyltransferase (EC 2.1.1.33). Genes: trmB (DFR40_0102, A0A495WR71)
  guanosine(46) in tRNA + S-adenosyl-L-methionine = N(7)-methylguanosine(46) in tRNA + S-adenosyl-L-homocysteine [RHEA:42708]
